Menaquinone biosynthesis in Longimonas halophila

Class: Quinol/quinone metabolism. Proteins placed by automatic annotation (unreviewed entries).

Sub-pathway: menaquinol from 1,4-dihydroxy-2-naphthoate
Step 1 of 2: 1,4-dihydroxy-2-naphthoate polyprenyltransferase (EC 2.5.1.74). Genes: menA (CRI93_08900, A0A2H3P6U2)
  an all-trans-polyprenyl diphosphate + 1,4-dihydroxy-2-naphthoate + H(+) = a 2-demethylmenaquinol + CO2 + diphosphate [RHEA:26478]
Step 2 of 2: demethylmenaquinone methyltransferase (EC 2.1.1.163). Genes: menG (CRI93_05480, A0A2H3NMG1)
  a 2-demethylmenaquinol + S-adenosyl-L-methionine = a menaquinol + S-adenosyl-L-homocysteine + H(+) [RHEA:42640]

Not placed at a step:
Member: isochorismate synthase (EC 5.4.4.2). Genes: menF (CRI93_08910, A0A2H3NX96)
  chorismate = isochorismate [RHEA:18985]
Member: 2-succinyl-5-enolpyruvyl-6-hydroxy-3-cyclohexene-1-carboxylic-acid synthase (EC 2.2.1.9). Genes: menD (CRI93_08905, A0A2H3P0E4)
  isochorismate + 2-oxoglutarate + H(+) = 5-enolpyruvoyl-6-hydroxy-2-succinyl-cyclohex-3-ene-1-carboxylate + CO2 [RHEA:25593]
Member: 1,4-dihydroxy-2-naphthoyl-CoA synthase (EC 4.1.3.36). Genes: menB (CRI93_04230, A0A2H3NR18)
  2-succinylbenzoyl-CoA + H(+) = 1,4-dihydroxy-2-naphthoyl-CoA + H2O [RHEA:26562]
Other members. Genes: CRI93_07815 (A0A2H3NLM6)
